Organism: Rattus norvegicus (translated from human by orthology)

Regulation collected from pathway and interaction resources:
1. Ube3a inhibits [this gene product] [HINT, Lit-BM-17, SIGNOR; PMID 17131388, 21988832]
2. Src (Proto-oncogene tyrosine-protein kinase Src) inhibits [this gene product] [PhosphoSite, SIGNOR, iPTMnet; PMID 22238675]
3. Signalling regulators without a cited paper, each activates [this gene product]: A0A0G2JXM2, A0A8I5ZN08, A0A8I6A4N8, A0A8I6AEQ7, A0A8I6ANZ6, A6IBW0, A6KRA3, Apc, Cdk9, Ctdp1, Ifna1, Ifna4l1, Il4, LOC120103158, LOC120103159, LOC120103164, Nr3c2 [Wang]
4. Signalling regulators without a cited paper, each inhibits [this gene product]: Il10 [Wang]
5. A6HIJ2 induces transcription of [this gene product] [TRRUST, DoRothEA confidence D; PMID 21930963]
6. Binding partners, no direction known: A0A8I5Y5E8 [HPRD, SPIKE; PMID 16169070]; A0A8I5ZKM2 [HPRD, SPIKE; PMID 16169070]; Aamp [HPRD, SPIKE; PMID 16169070]; Dnaja1 [HPRD, SPIKE; PMID 16169070]; Eprs1 [HPRD, SPIKE; PMID 16169070]; Frmd5 [HPRD, SPIKE; PMID 16169070]; Hdac11 [HPRD, SPIKE; PMID 16169070]; Mta1 [HPRD, SPIKE; PMID 16169070]; Nelfb [HINT, SPIKE, Wang; PMID 12612062, 30135580, 33961781, 34762484, 36869814, 38401543, 17353931]; Nelfe [HINT, SPIKE, Wang; PMID 12612062, 33961781, 17353931]; Smad4 [HPRD, SPIKE; PMID 15231748, 16189514]

Target: Nelfcd
Identifier: A0A8I6B5Y3